# Ccdc159
Organism: Rattus norvegicus (translated from human by orthology)
Identifier: F7FD89

Regulation collected from pathway and interaction resources:
1. A0A0G2JSI8 regulates transcription of Ccdc159 [HTRIdb; PMID 20610535]